Organism: Cardamine hirsuta
Source: MapMan bin assignment (PLAZA 5.0)

Steroid sulphotransferase (2):
CARHR146170 CARHR146510

Hydroxylase (1):
CARHR118790

Hydroxylase (1):
CARHR017590

Acyltransferase (1):
CARHR239830

MapMan bin: Phytohormone action > brassinosteroid > conjugation and degradation
Identifier: 11.3.3
Parent bin: Phytohormone action > brassinosteroid
Child terms with annotated genes: Phytohormone action > brassinosteroid > conjugation and degradation > steroid sulphotransferase (2); Phytohormone action > brassinosteroid > conjugation and degradation > brassinosteroid hydroxylase (CYP72B) (1); Phytohormone action > brassinosteroid > conjugation and degradation > brassinosteroid hydroxylase (CYP72C) (1); Phytohormone action > brassinosteroid > conjugation and degradation > brassinosteroid acyltransferase (PIZZA) (1)
